One subsystem of AGORA2 Ruminococcus sp SR1 5, a genome-scale metabolic model of Ruminococcus sp SR1 5, version 2.01: 10 reactions and 11 genes.

1. 4-hydroxy-tetrahydrodipicolinate synthase
   L-Aspartate 4-semialdehyde + Pyruvate <-> 4-hydroxy-tetrahydrodipicolinate + H2O + H+  (cytosol)
   Genes: 657323.3.2048.peg

2. 4-hydroxy-tetrahydrodipicolinate reductase
   4-hydroxy-tetrahydrodipicolinate + H+ + NADH <-> H2O + NAD+ + 2,3,4,5-Tetrahydrodipicolinate  (cytosol)
   Genes: 657323.3.2047.peg

3. L,L-diaminopimelate aminotransferase, EC 2.6.1.83
   LL-2,6-Diaminoheptanedioate + 2-Oxoglutarate <-> L-glutamate + H2O + H+ + 2,3,4,5-Tetrahydrodipicolinate  (cytosol)
   Genes: 657323.3.peg.1411
   MetaNetX MNXR33992

4. Acetyl-L,L-diaminopimelate aminotransferase, EC 2.6.1.-
   2-Oxoglutarate + N6-Acetyl-LL-2,6-diaminoheptanedioate <-> N Acetyl L 2 amino 6 oxopimelate + L-glutamate  (cytosol)
   Genes: 657323.3.1314.peg
   MetaNetX MNXR36038

5. N-acetyl-L,L-diaminopimelate deacetylase, EC 3.5.1.47
   H2O + N6-Acetyl-LL-2,6-diaminoheptanedioate <-> LL-2,6-Diaminoheptanedioate + Acetate  (cytosol)
   Genes: 657323.3.1905_17.peg
   MetaNetX MNXR6536

6. diaminopimelate epimerase, EC 5.1.1.7
   LL-2,6-Diaminoheptanedioate <-> meso-2,6-Diaminoheptanedioate  (cytosol)
   Genes: 657323.3.1690.peg
   MetaNetX MNXR1432

7. dihydrodipicolinate synthase, EC 4.3.3.7
   L-Aspartate 4-semialdehyde + Pyruvate -> 2,3-Dihydrodipicolinate + 2 H2O + H+  (cytosol)
   Genes: 657323.3.peg.2048
   MetaNetX MNXR1557

8. dihydrodipicolinate reductase (NADPH), EC 1.3.1.26
   2,3-Dihydrodipicolinate + H+ + NADPH -> NADP+ + 2,3,4,5-Tetrahydrodipicolinate  (cytosol)
   Genes: 657323.3.peg.2047
   MetaNetX MNXR1556

9. L-2-Amino-6-oxopimelate conversion to 2,3,4,5-Tetrahydrodipicolinate (spontaneous)
   L-2-Amino-6-oxopimelate -> H2O + H+ + 2,3,4,5-Tetrahydrodipicolinate  (cytosol)
   Genes: 657323.3.1411_12.peg
   MetaNetX MNXR15641

10. lysine decarboxylase, EC 4.1.1.18
   H+ + L-lysine -> 1,5-Diaminopentane + CO2  (cytosol)
   Genes: 657323.3.peg.2225 or 657323.3.peg.2558
   MetaNetX MNXR3346

Subsystem: Lysine metabolism